Pentose phosphate pathway in Micrococcus flavus

Class: Carbohydrate degradation. Proteins placed by automatic annotation (unreviewed entries).

Sub-pathway: D-glyceraldehyde 3-phosphate and beta-D-fructose 6-phosphate from D-ribose 5-phosphate and D-xylulose 5-phosphate (non-oxidative stage)
Step 2 of 3: transaldolase (EC 2.2.1.2). Genes: tal (BJ976_001053, A0A4Y8X3V2)
  D-sedoheptulose 7-phosphate + D-glyceraldehyde 3-phosphate = D-erythrose 4-phosphate + beta-D-fructose 6-phosphate [RHEA:17053]

Sub-pathway: D-ribulose 5-phosphate from D-glucose 6-phosphate (oxidative stage)
Step 1 of 3: glucose-6-phosphate dehydrogenase (NADP(+)) (EC 1.1.1.49); glucose-6-phosphate dehydrogenase [NAD(P)(+)] (EC 1.1.1.363). Genes: zwf (BJ976_001055, A0A4Y8X5H8)
  D-glucose 6-phosphate + NADP(+) = 6-phospho-D-glucono-1,5-lactone + NADPH + H(+) [RHEA:15841]
Step 3 of 3: phosphogluconate dehydrogenase (NADP(+)-dependent, decarboxylating) (EC 1.1.1.44). Genes: BJ976_001261 (A0A4Y8X613)
  6-phospho-D-gluconate + NADP(+) = D-ribulose 5-phosphate + CO2 + NADPH [RHEA:10116]
